One subsystem of AGORA2 Bacillus fordii DSM 16014, a genome-scale metabolic model of Bacillus fordii DSM 16014, version 2.01: 18 reactions and 7 genes.

- L-alanyl-L-aspartate + H2O ⇌ L-alanine + L-aspartate in the cytosol. Hydrolysis of L-alanyl-L-aspartate (EC 3.4.11.23), encoded by (g.29556.CDS.924 or g.29556.CDS.2037 or g.29556.CDS.472 or g.29556.CDS.2677) or (g.29556.CDS.1931 or g.29556.CDS.1588) or g.29556.CDS.3616.
- L-alanyl-L-glutamine + H2O ⇌ L-alanine + L-glutamine in the cytosol. Hydrolysis of L-alanyl-L-glutamine (EC 3.4.11.23), encoded by (g.29556.CDS.924 or g.29556.CDS.2037 or g.29556.CDS.472 or g.29556.CDS.2677) or (g.29556.CDS.1588 or g.29556.CDS.1931) or g.29556.CDS.3616.
- L-alanyl-L-glutamate + H2O ⇌ L-alanine + L-glutamate in the cytosol. Hydrolysis of L-alanyl-L-glutamate (EC 3.4.11.23), encoded by (g.29556.CDS.2037 or g.29556.CDS.924 or g.29556.CDS.472 or g.29556.CDS.2677) or (g.29556.CDS.1931 or g.29556.CDS.1588) or g.29556.CDS.3616.
- L-alanylglycine + H2O ⇌ L-alanine + Glycine in the cytosol. Hydrolysis of L-alanylglycine (EC 3.4.11.23), encoded by (g.29556.CDS.924 or g.29556.CDS.472 or g.29556.CDS.2037 or g.29556.CDS.2677) or (g.29556.CDS.1588 or g.29556.CDS.1931) or g.29556.CDS.3616.
- L-alanyl-L-histidine + H2O ⇌ L-alanine + L-histidine in the cytosol. Hydrolysis of L-alanyl-L-histidine (EC 3.4.11.23), encoded by (g.29556.CDS.2037 or g.29556.CDS.924 or g.29556.CDS.472 or g.29556.CDS.2677) or (g.29556.CDS.1931 or g.29556.CDS.1588) or g.29556.CDS.3616.
- L-alanyl-L-leucine + H2O ⇌ L-alanine + L-leucine in the cytosol. Hydrolysis of L-alanyl-L-leucine (EC 3.4.11.23), encoded by (g.29556.CDS.472 or g.29556.CDS.924 or g.29556.CDS.2037 or g.29556.CDS.2677) or (g.29556.CDS.1588 or g.29556.CDS.1931) or g.29556.CDS.3616.
- L-alanyl-L-threonine + H2O ⇌ L-alanine + L-threonine in the cytosol. Hydrolysis of L-alanyl-L-threonine (EC 3.4.11.23), encoded by (g.29556.CDS.924 or g.29556.CDS.2037 or g.29556.CDS.472 or g.29556.CDS.2677) or (g.29556.CDS.1588 or g.29556.CDS.1931) or g.29556.CDS.3616.
- H2O + L-methionyl-L-alanine ⇌ L-alanine + L-methionine in the cytosol. Hydrolysis of L-methionyl-L-alanine (EC 3.4.11.23), encoded by (g.29556.CDS.2677 or g.29556.CDS.924 or g.29556.CDS.472 or g.29556.CDS.2037) or (g.29556.CDS.1588 or g.29556.CDS.1931) or g.29556.CDS.3616.
- Glycyl-L-methionine + H2O ⇌ Glycine + L-methionine in the cytosol. Hydrolysis of Glycyl-L-methionine (EC 3.4.11.23), encoded by (g.29556.CDS.924 or g.29556.CDS.2037 or g.29556.CDS.472 or g.29556.CDS.2677) or (g.29556.CDS.1588 or g.29556.CDS.1931) or g.29556.CDS.3616.
- Glycyl-L-asparagine + H2O ⇌ L-asparagine + Glycine in the cytosol. Hydrolysis of Glycyl-L-asparagine (EC 3.4.11.23), encoded by (g.29556.CDS.924 or g.29556.CDS.472 or g.29556.CDS.2037 or g.29556.CDS.2677) or (g.29556.CDS.1931 or g.29556.CDS.1588) or g.29556.CDS.3616.
- Glycyl-L-aspartate + H2O ⇌ L-aspartate + Glycine in the cytosol. Hydrolysis of Glycyl-L-aspartate (EC 3.4.11.23), encoded by (g.29556.CDS.2677 or g.29556.CDS.472 or g.29556.CDS.924 or g.29556.CDS.2037) or (g.29556.CDS.1588 or g.29556.CDS.1931) or g.29556.CDS.3616.
- Glycyl-L-glutamine + H2O ⇌ L-glutamine + Glycine in the cytosol. Hydrolysis of Glycyl-L-glutamine (EC 3.4.11.23), encoded by (g.29556.CDS.2037 or g.29556.CDS.924 or g.29556.CDS.472 or g.29556.CDS.2677) or (g.29556.CDS.1588 or g.29556.CDS.1931) or g.29556.CDS.3616.
- Glycyl-L-glutamate + H2O ⇌ L-glutamate + Glycine in the cytosol. Hydrolysis of Glycyl-L-glutamate (EC 3.4.11.23), encoded by (g.29556.CDS.924 or g.29556.CDS.472 or g.29556.CDS.2037 or g.29556.CDS.2677) or (g.29556.CDS.1588 or g.29556.CDS.1931) or g.29556.CDS.3616.
- Glycylleucine + H2O ⇌ Glycine + L-leucine in the cytosol. Hydrolysis of Glycylleucine (EC 3.4.11.2), encoded by (g.29556.CDS.2037 or g.29556.CDS.924 or g.29556.CDS.472 or g.29556.CDS.2677) or (g.29556.CDS.1931 or g.29556.CDS.1588) or g.29556.CDS.3616.
- Glycylphenylalanine + H2O ⇌ Glycine + L-phenylalanine in the cytosol. Hydrolysis of Glycylphenylalanine (EC 3.4.11.2), encoded by (g.29556.CDS.2677 or g.29556.CDS.472 or g.29556.CDS.924 or g.29556.CDS.2037) or (g.29556.CDS.1931 or g.29556.CDS.1588) or g.29556.CDS.3616.
- Glycylproline + H2O ⇌ Glycine + L-proline in the cytosol. Hydrolysis of Prolylglycine (EC 3.4.13.18), encoded by (g.29556.CDS.2037 or g.29556.CDS.924 or g.29556.CDS.472 or g.29556.CDS.2677) or (g.29556.CDS.1931 or g.29556.CDS.1588) or g.29556.CDS.3616.
- Glycyl-L-tyrosine + H2O ⇌ Glycine + L-tyrosine in the cytosol. Hydrolysis of Glycyl-L-tyrosine (EC 3.4.11.23), encoded by (g.29556.CDS.2677 or g.29556.CDS.2037 or g.29556.CDS.924 or g.29556.CDS.472) or (g.29556.CDS.1588 or g.29556.CDS.1931) or g.29556.CDS.3616.
- Gly-Cys + H2O → L-cysteine + Glycine in the cytosol. Gly-Cys aminopeptidase, encoded by (g.29556.CDS.2677 or g.29556.CDS.924 or g.29556.CDS.2037 or g.29556.CDS.472) or (g.29556.CDS.1588 or g.29556.CDS.1931) or g.29556.CDS.3616.

Genes: g.29556.CDS.924, g.29556.CDS.2037, g.29556.CDS.472, g.29556.CDS.2677, g.29556.CDS.1931, g.29556.CDS.1588, g.29556.CDS.3616

Subsystem: Peptide metabolism